A KEGG organism pathway
Organism: Rheinheimera sp. D18 (Prokaryotes > Bacteria > other Gammaproteobacteria > Rheinheimera)
Genes are placed on KEGG's reference pathway by orthology. The organism may not use every step.

Reactions:
- Phenylpyruvate <=> L-Phenylalanine. L-Phenylalanine + 2-Oxoglutarate <=> Phenylpyruvate + L-Glutamate (R00694, EC 2.6.1.1, 2.6.1.9). Catalysed by aspartate aminotransferase: E0Z06_10635; histidinol-phosphate aminotransferase: E0Z06_05535.
- Phenylpyruvate => 2-Hydroxyphenylacetate. Phenylpyruvate + Oxygen <=> 2-Hydroxyphenylacetate + CO2 (R01372, EC 1.13.11.27). Catalysed by 4-hydroxyphenylpyruvate dioxygenase: hppD (E0Z06_05190).
- D-Phenylalanine <=> Phenylpyruvate. D-Phenylalanine + 2-Oxoglutarate <=> Phenylpyruvate + D-Glutamate (R01582, EC 2.6.1.21). Catalysed by D-alanine transaminase: E0Z06_13595.
- L-Phenylalanine => L-Tyrosine. Tetrahydrobiopterin + L-Phenylalanine + Oxygen <=> Dihydrobiopterin + L-Tyrosine + H2O (R01795, EC 1.14.16.1). Catalysed by phenylalanine-4-hydroxylase: E0Z06_05175.

Name of this pathway: Phenylalanine metabolism - Rheinheimera sp. D18
KEGG pathway rhh00360
Class: Metabolism > Amino acid metabolism
